# Carbohydrate metabolism > oligosaccharide metabolism

Organism: Manihot esculenta
Source: MapMan bin assignment (MapMan store resource 540)

Carbohydrate metabolism > oligosaccharide metabolism > galactinol synthase (8):
- LOC110602106 (galactinol synthase 2)
- LOC110612239 (galactinol synthase 1)
- LOC110614548 (galactinol synthase 1)
- LOC110620480 (galactinol synthase 2)
- LOC110620837 (galactinol synthase 2)
- LOC110622494 (galactinol synthase 1)
- LOC110622907 (galactinol synthase 2)
- LOC110630179 (galactinol synthase 1)

Carbohydrate metabolism > oligosaccharide metabolism > galactinol-sucrose galactosyltransferase (3):
- LOC110626771 (probable galactinol--sucrose galactosyltransferase 6)
- LOC110616863 (probable galactinol--sucrose galactosyltransferase 6)
- LOC110614315 (probable galactinol--sucrose galactosyltransferase 1)

Carbohydrate metabolism > oligosaccharide metabolism > raffinose synthase (3):
- manes.14g062500
- LOC110605381 (probable galactinol--sucrose galactosyltransferase 5)
- LOC110617113 (galactinol--sucrose galactosyltransferase)

Carbohydrate metabolism > oligosaccharide metabolism > stachyose synthase (1):
LOC110613415

Carbohydrate metabolism > oligosaccharide metabolism > alkaline alpha-galactosidase (SIP2) (2):
LOC110620790, LOC110623809

Carbohydrate metabolism > oligosaccharide metabolism > alpha-galactosidase (AGAL) (5):
LOC110603372, LOC110614055, LOC110619340, LOC110624914, LOC110628129

Identifier: 3.4
Parent bin: Carbohydrate metabolism
Child terms with annotated genes: Carbohydrate metabolism > oligosaccharide metabolism > galactinol synthase (8); Carbohydrate metabolism > oligosaccharide metabolism > galactinol-sucrose galactosyltransferase (3); Carbohydrate metabolism > oligosaccharide metabolism > raffinose synthase (3); Carbohydrate metabolism > oligosaccharide metabolism > stachyose synthase (1); Carbohydrate metabolism > oligosaccharide metabolism > alkaline alpha-galactosidase (SIP2) (2); Carbohydrate metabolism > oligosaccharide metabolism > alpha-galactosidase (AGAL) (5)
